mevalonate pathway I

Organism: Brassica oleracea var. capitata
Source: Boleracea_capitataCyc enzyme list, placed on PMN pathways by enzyme name (computationally predicted pathway/genome database)

Steps:
1. 2 acetyl-CoA <=> acetoacetyl-CoA + coenzyme A (EC 2.3.1.16, 2.3.1.9; ACETYL-COA-ACETYLTRANSFER-RXN)
   enzyme: acetyl-CoA acetyltransferase, encoded by Bol018899, Bol032313, Bol033106, Bol043089
2. acetoacetyl-CoA + H2O + acetyl-CoA => H+ + coenzyme A + (S)-3-hydroxy-3-methylglutaryl-CoA (EC 2.3.3.10; HYDROXYMETHYLGLUTARYL-COA-SYNTHASE-RXN)
   enzyme: hydroxymethyl glutaryl-CoA synthase, encoded by Bol045227
3. 2 H+ + 2 NADPH + (S)-3-hydroxy-3-methylglutaryl-CoA <=> 2 NADP+ + coenzyme A + (R)-mevalonate (EC 1.1.1.34; 1.1.1.34-RXN)
   enzyme: hydroxymethylglutaryl-CoA reductase, encoded by Bol021858, Bol041403, Bol014698, Bol009309, Bol014824, Bol016515, Bol034997, Bol033051, Bol039236, Bol016010, Bol043302, Bol027126, Bol017698, Bol017681, Bol027626, Bol027625, Bol044947
4. (R)-mevalonate + ATP <=> H+ + (R)-5-phosphomevalonate + ADP (EC 2.7.1.36; MEVALONATE-KINASE-RXN)
   enzyme: mevalonate kinase, encoded by Bol032405, Bol012781
5. (R)-5-phosphomevalonate + ATP <=> (R)-mevalonate diphosphate + ADP (EC 2.7.4.2; PHOSPHOMEVALONATE-KINASE-RXN)
   enzyme: phosphomevalonate kinase, encoded by Bol014044
6. (R)-mevalonate diphosphate + ATP => phosphate + CO2 + 3-methylbut-3-en-1-yl diphosphate + ADP (EC 4.1.1.33; DIPHOSPHOMEVALONTE-DECARBOXYLASE-RXN)
   enzyme: diphosphomevalonate decarboxylase, encoded by Bol025186
7. 3-methylbut-3-en-1-yl diphosphate <=> prenyl diphosphate (EC 5.3.3.2; IPPISOM-RXN)
   enzyme: isopentenyl-diphosphate Delta-isomerase, encoded by Bol034402, Bol033107, Bol021491

Genes (29): Bol018899, Bol032313, Bol033106, Bol043089, Bol045227, Bol021858, Bol041403, Bol014698, Bol009309, Bol014824, Bol016515, Bol034997, Bol033051, Bol039236, Bol016010, Bol043302, Bol027126, Bol017698, Bol017681, Bol027626, Bol027625, Bol044947, Bol032405, Bol012781, Bol014044, Bol025186, Bol034402, Bol033107, Bol021491

Identifier: PWY-922
Synonyms: isoprenoid pathway; MVA pathway; isopentenyl diphosphate biosynthesis; dimethylallyl diphosphate biosynthesis
Pathway class: Mevalonate Pathways
Part of: superpathway of geranylgeranyldiphosphate biosynthesis I (via mevalonate)
Linked pathways: 3-methylbut-3-en-1-yl diphosphate -> geranyl diphosphate biosynthesis; acetyl-CoA -> pyruvate decarboxylation to acetyl CoA; prenyl diphosphate -> trans, trans-farnesyl diphosphate biosynthesis; (2E,6E)-farnesyl diphosphate -> superpathway of ergosterol biosynthesis I
Evidence in the reference record: computational

Summary (from the reference record of this pathway):
General Information: The biosynthesis of 3-methylbut-3-en-1-yl diphosphate (IPP) occurs via two distinct routes: the mevalonate pathway I (MVA pathway, this pathway) and the methylerythritol phosphate pathway I (MEP pathway). In the former, IPP is synthesized from the condensation of three acetyl-CoA molecules; General background: The biosynthesis of isopentenyl pyrophosphate (IPP) occurs via two distinct routes: the mevalonate pathway (MVA pathway, this pathway) and the methylerythritol phosphate pathway I (MEP pathway) [PMID 10584331]. In the former, IPP is synthesized from the condensation of three acetyl-CoA molecules; in contrast the MEP pathway occurs via the condensation of pyruvate and D-glyceraldehyde 3-phosphate. For many years, the MVA pathway was considered to be the sole source of IPP in all living organisms, however, several inconsistencies led to the discovery of the MEP pathway in bacteria and plants. In the latter the MVA pathway is located in the cytosol whilst the MEP pathway is found in plastids [PMID 12735695]. In eukaryotic cells, the mevalonate pathway leads to phytosterol biosynthesis (plants), superpathway of ergosterol biosynthesis I and dolichols via the formation of farnesyl diphosphate (FPP). IPP from this pathway is also used to synthesize cytosolic geranylgeranyl diphosphate (GGPP) which is used (along with FPP) for the prenylation of proteins. In plants, the mevalonate pathway is also a source of isoprene units for the biosynthesis of a variety of terpenoids (cytokinins, brassinosteroids, sesquiterpenes, polyprenoids). However, the MVA pathway appears not to function independently from the MEP pathway but rather interacts through metabolic cross-talk [PMID 12736259]. About the pathway: This pathway described as mevalonat pathway displays the enzymatic steps that lead to mevalonate and the further conversion towards dimethylallyl pyrophosphate (DMPP) one of the crucial intermediates that give rise to several terpenoid and plant hormone pathways. Most of the enzymes characterized in Arabidopsis thaliana from this pathway have been demonstrated to be fully functional, largely through functional complementation of bacterial and yeast mutant strains. The first enzyme of the pathway, i.e. acetoacetyl (AcAc)-CoA thiolase (AACT; EC 2.3.1.9) that catalyzes the condensation of two acetyl-CoA to form acetoacetyl-CoA has not yet been identified in Arabidopsis. The following enzyme hydroxymethylglutaryl-CoA synthase (HMGS) catalyzes the formation of the thermodynamically favourable aldol condensation of one molecule of AcAc-CoA with acetyl-CoA to form one molecule of S-HMG-CoA [PMID 8566777]. The proposal that the conversion from acetyl-CoA to hydroxymethylglutaryl-CoA comprising two enzymatic steps is carried out by a single enzyme [PMID 1685759] [PMID 8123686] was not confirmed as the yeast mutant deficient in acetoacetyl-CoA thiolase could not be functionally complemented. The isolation and characterization of hydroxymethylglutaryl-CoA synthase from Brassica juncea indicates that those conversions are conducted by two independent proteins [PMID 15233626]. The last enzymatic step to form mevalonate is accomplished by hydroxymethylglutaryl-CoA (HMG-CoA) reductase, which are encoded in Arabidopsis by two genes HMG1 and HMG2 from which HMG1 forms two isoforms, HMGR1S and HMGR1L [PMID 10333388]. The enzyme is located within the Endoplasmatic Reticulum (ER) but has also been found within new and so far unidentified vesicular structures in the cytoplasm and within the vacuole of differentiated cotyledon cells [PMID 15618432]. The remaining steps towards DMPP comprise two phosphorylation steps to convert mevalonate to mevalonate-5-diphosphate [PMID 7958957] [PMID 10794536]. Following the ATP-dependent decarboxylation of mevalonate-5-diphosphate to generate isopentenyl-pyrophosphate (IPP) [PMID 10344201] the final enzyme of the pathway, isopentenyl-diphosphate delta-isomerase encoded by two genes (IPP1, IPP2) forms dimethylallyl pyrophosphate (DMPP) [PMID 9484444].
